# External stimuli response > pathogen > effector-triggered immunity (ETI) network > TNL-mediated effector-triggered immunity > regulatory protein (ADR)

Organism: Musa acuminata
Source: MapMan bin assignment (PLAZA 5.0)

Genes assigned to this bin (1):
- Ma07_g08220

Identifier: 26.9.2.1.2
Parent bin: External stimuli response > pathogen > effector-triggered immunity (ETI) network > TNL-mediated effector-triggered immunity
